A KEGG organism pathway
Organism: Artemia franciscana (Eukaryotes > Animals > other Arthropods > Crustaceans)
Projected from a reference pathway through KEGG orthologs, so not all of it need apply to this organism.
Only part of this genome's gene assignments is listed here.

Reactions
  Phenylpyruvate <=> L-Phenylalanine. L-Phenylalanine + 2-Oxoglutarate <=> Phenylpyruvate + L-Glutamate (R00694, EC 2.6.1.1, 2.6.1.5). Catalysed by tyrosine aminotransferase: Tat (136028220); aspartate aminotransferase, cytoplasmic: Got1 (136025062); aspartate aminotransferase, mitochondrial: Got2 (136032794).
  3-(4-Hydroxyphenyl)pyruvate <=> L-Tyrosine. L-Tyrosine + 2-Oxoglutarate <=> 3-(4-Hydroxyphenyl)pyruvate + L-Glutamate (R00734, EC 2.6.1.1, 2.6.1.5). Catalysed by tyrosine aminotransferase: Tat; aspartate aminotransferase, cytoplasmic: Got1; aspartate aminotransferase, mitochondrial: Got2.
  L-Phenylalanine => L-Tyrosine. Tetrahydrobiopterin + L-Phenylalanine + Oxygen <=> Dihydrobiopterin + L-Tyrosine + H2O (R01795, EC 1.14.16.1). Catalysed by phenylalanine-4-hydroxylase: 136040358.

The pathway described above: Phenylalanine, tyrosine and tryptophan biosynthesis - Artemia franciscana
KEGG pathway afra00400
Class: Metabolism > Amino acid metabolism
